Organism: Arabidopsis thaliana
Source: MapMan bin assignment (PLAZA 5.0)

Genes assigned to this bin (5):
cPT4 cPT6 CPT AT5G58784 cPT5

MapMan bin: Protein modification > glycosylation > N-linked glycosylation > dolichol-phosphate biosynthesis > dehydro-dolichyl diphosphate synthase (DPS)
Identifier: 18.1.1.1.2
Parent bin: Protein modification > glycosylation > N-linked glycosylation > dolichol-phosphate biosynthesis
